Organism: Flavobacterium akiainvivens. Proteins placed by automatic annotation (unreviewed entries).

Other members. Genes: AM493_05065 (A0A0M9VHD8)

Pathway: L-phenylalanine degradation (amino-acid degradation) in Flavobacterium akiainvivens.
